Tetrahydrofolate biosynthesis in Winogradskyella wandonensis

Class: Cofactor biosynthesis. Proteins placed by automatic annotation (unreviewed entries).

Sub-pathway: 2-amino-4-hydroxy-6-hydroxymethyl-7,8-dihydropteridine diphosphate from 7,8-dihydroneopterin triphosphate
Step 3 of 4: dihydroneopterin aldolase (EC 4.1.2.25). Genes: DFQ05_1620 (A0A4R1KUD0)
  7,8-dihydroneopterin = 6-hydroxymethyl-7,8-dihydropterin + glycolaldehyde [RHEA:10540]

Sub-pathway: 7,8-dihydrofolate from 2-amino-4-hydroxy-6-hydroxymethyl-7,8-dihydropteridine diphosphate and 4-aminobenzoate
Step 1 of 2: dihydropteroate synthase (EC 2.5.1.15). Genes: DFQ05_0175 (A0A4R1KVB8)
  (7,8-dihydropterin-6-yl)methyl diphosphate + 4-aminobenzoate = 7,8-dihydropteroate + diphosphate [RHEA:19949]

Not placed at a step:
Other members. Genes: DFQ05_1296 (A0A4R1KR73), DFQ05_1269 (A0A4R1KSD0)
